fatty acid biosynthesis initiation II

Organism: Synechococcus elongatus PCC 7942
Source: SynelCyc 26.5
This pathway was predicted computationally in this organism.

Identifier: PWY-5966
Pathway class: Fatty Acid Biosynthesis
Part of: superpathway of fatty acid biosynthesis initiation (E. coli)
Linked pathways: an acetoacetyl-[acp] -> fatty acid elongation -- saturated; fatty acid elongation -- saturated
Evidence: computational

Reaction steps:
1. acetyl-CoA + a soluble [acyl-carrier protein] => coenzyme A + an acetyl-[acp] (EC 2.3.1.86, 2.3.1.85, 2.3.1.38; ACP-S-ACETYLTRANSFER-RXN)
   enzyme: [acyl-carrier-protein] S-acetyltransferase, encoded by fabH (SYNPCC7942_1455); located in cytosol
2. an acetyl-[acp] + a malonyl-[acp] + H+ => a soluble [acyl-carrier protein] + an acetoacetyl-[acp] + CO2 (EC 2.3.1.86, 2.3.1.85, 2.3.1.41; 3-OXOACYL-ACP-SYNTH-BASE-RXN)
   enzyme: 3-oxoacyl-(acyl-carrier-protein) synthase II, encoded by fabF (SYNPCC7942_0537)

Genes (2): fabH, fabF
